7,8-dihydroneopterin triphosphate biosynthesis in Corynebacterium stationis

Class: Cofactor biosynthesis. Proteins placed by automatic annotation (unreviewed entries).

Sub-pathway: 7,8-dihydroneopterin triphosphate from GTP
Step 1 of 1: GTP cyclohydrolase I (EC 3.5.4.16). Genes: folE (AYJ05_06790, A0A177INM9)
  GTP + H2O = 7,8-dihydroneopterin 3'-triphosphate + formate + H(+) [RHEA:17473]
